Organism: Legionella londiniensis. Proteins placed by automatic annotation (unreviewed entries).

Sub-pathway: UMP from uridine
Step 1 of 1: uridine/cytidine kinase (EC 2.7.1.48). Genes: udk (Llon_0500, A0A0W0VR15)
  cytidine + ATP = CMP + ADP + H(+) [RHEA:24674]
  uridine + ATP = UMP + ADP + H(+) [RHEA:16825]

Pathway: UMP biosynthesis via salvage pathway (pyrimidine metabolism) in Legionella londiniensis.
